Pathway: D-Amino acid metabolism - Nilaparvata lugens (brown planthopper)
KEGG pathway nlu00470
Organism: Nilaparvata lugens (brown planthopper) (Eukaryotes > Animals > Insects > other Insecta)
The steps and any description are KEGG's general ones. This genome's genes are matched to them by orthology.
Class: Metabolism > Metabolism of other amino acids

## Reactions
D-Aspartate => Oxaloacetate. D-Aspartate + H2O + Oxygen <=> Oxaloacetate + Ammonia + Hydrogen peroxide (R00359, EC 1.4.3.1). Catalysed by D-aspartate oxidase: 111053977, Daao1 (111055693).
D-Glutamine => D-Glutamate. D-Glutamine + H2O <=> D-Glutamate + Ammonia (R01579, EC 3.5.1.2). Catalysed by glutaminase: GLS (120349498), 111054091.
